A KEGG organism pathway
Organism: Niabella yanshanensis (Prokaryotes > Bacteria > Bacteroidota > Niabella)
The steps and any description are KEGG's general ones. This genome's genes are matched to them by orthology.

Reactions:
- Penicillin => 6-Aminopenicillanate. Penicillin + H2O <=> Carboxylate + 6-Aminopenicillanate (R02170, EC 3.5.1.11). Catalysed by penicillin G amidase: U0035_22430.
- Penicillin => Penicilloic acid. Penicillin + H2O <=> Penicilloic acid (R06363, EC 3.5.2.6). Catalysed by beta-lactamase class A: U0035_20610.

The pathway described above: Penicillin and cephalosporin biosynthesis - Niabella yanshanensis
KEGG pathway nyn00311
Class: Metabolism > Biosynthesis of other secondary metabolites

Penicillins (Penams) and cephalosporins (cephems) are beta-lactam antibiotics containing 6-aminopenicillanate (6-APA) and 7-aminocephalosporanate (7-ACA) nuclei, respectively. 6-APA and 7-ACA are key intermediates for a variety of semisynthetic penicillin and cephalosporin derivatives. Penicillins are produced only by fungi, while cephalosporins (including cephamycins) are produced by fungi and bacteria. Both antibiotics are synthesized from L-2-aminoadipate, L-cysteine and L-valine through a common pathway. It starts with the condensation of these three amino acids by the non-ribosomal peptide synthetase to form the tripeptide delta-(L-2-aminoadipyl)-L-cysteinyl-D-valine (ACV). The linear ACV tripeptide is then converted to bicyclic isopenicillin N by isopenicillin N synthase, in which the beta-lactam ring is formed. Isopenicillin N is the branch point of penicillin and cephalosporin pathways.
